Organism: Streptomyces showdoensis. Proteins placed by automatic annotation (unreviewed entries).

Sub-pathway: L-glutamate from L-proline
Step 1 of 2: proline dehydrogenase (EC 1.5.5.2). Genes: VO63_00355 (A0A2P2GXR7)
  L-proline + a quinone = (S)-1-pyrroline-5-carboxylate + a quinol + H(+) [RHEA:23784]
Step 2 of 2: L-glutamate gamma-semialdehyde dehydrogenase (EC 1.2.1.88). Genes: VO63_00360 (A0A2P2GW35)
  L-glutamate 5-semialdehyde + NAD(+) + H2O = L-glutamate + NADH + 2 H(+) [RHEA:30235]

Pathway: L-proline degradation into L-glutamate (amino-acid degradation) in Streptomyces showdoensis.
